Trehalose biosynthesis in Phreatobacter aquaticus

Class: Glycan biosynthesis. Proteins placed by automatic annotation (unreviewed entries).

Member: trehalose-phosphatase (EC 3.1.3.12). Genes: otsB (E8L99_04460, A0A4D7QHC7)
  alpha,alpha-trehalose 6-phosphate + H2O = alpha,alpha-trehalose + phosphate [RHEA:23420]
